A KEGG organism pathway
Organism: Cucumis sativus (cucumber) (Eukaryotes > Plants > Eudicots > Cucumber family)
Derived from the reference map by orthology, which does not show that the pathway is active here.

Reactions
- Formamide => Ammonia. Formamide + H2O <=> Formate + Ammonia (R00524, EC 3.5.1.49). Catalysed by formamidase: 101206142.
- Hydrogen cyanide + L-Cysteine => 3-Cyano-L-alanine. L-Cysteine + Hydrogen cyanide <=> Hydrogen sulfide + 3-Cyano-L-alanine (R03524, EC 4.4.1.9). Catalysed by L-3-cyanoalanine synthase/ cysteine synthase: 101220896.
- 3-Cyano-L-alanine => L-Aspartate. 3-Cyano-L-alanine + 2 H2O <=> L-Aspartate + Ammonia (R00486, EC 3.5.5.4). Catalysed by beta-cyano-L-alanine hydratase/nitrilase: 101209360.
- L-Asparagine => L-Aspartate. L-Asparagine + H2O <=> L-Aspartate + Ammonia (R00485, EC 3.5.1.1). Catalysed by L-asparaginase / beta-aspartyl-peptidase: 101208927, 101218064.
- 3-Cyano-L-alanine => L-Asparagine. L-Asparagine <=> 3-Cyano-L-alanine + H2O (R01267, EC 3.5.5.4, 4.2.1.65). Catalysed by beta-cyano-L-alanine hydratase/nitrilase: 101209360.
- 3-Cyano-L-alanine => gamma-Glutamyl-beta-cyanoalanine. 3-Cyano-L-alanine + L-Glutamate <=> gamma-Glutamyl-beta-cyanoalanine + H2O (R03970, EC 2.3.2.2). Catalysed by gamma-glutamyltranspeptidase / glutathione hydrolase / leukotriene-C4 hydrolase: 101214973, 101221216.
- 3-Aminopropiononitrile => gamma-Glutamyl-beta-aminopropiononitrile. 3-Aminopropiononitrile + L-Glutamate <=> gamma-Glutamyl-beta-aminopropiononitrile + H2O (R03971, EC 2.3.2.2). Catalysed by gamma-glutamyltranspeptidase / glutathione hydrolase / leukotriene-C4 hydrolase: 101214973, 101221216.
- Dhurrin => (S)-4-Hydroxymandelonitrile. Dhurrin + H2O <=> (S)-4-Hydroxymandelonitrile + beta-D-Glucose (R10035, EC 3.2.1.21). Catalysed by beta-glucosidase: 101202924, 101208027, 101211580, 101211820, 101214518, 101214838, BG2 (101215343), 101217315, 101220742, 116404628; beta-glucosidase: 101204835, 101209588, 101211593, 101214999, 101221143, 101223112, 116401634; beta-glucosidase: 101208174, 101209136, 101209364, 101215384, 101215621, 101218046, 101220587, 116406237.
- Glycine <=> L-Serine. 5,10-Methylenetetrahydrofolate + Glycine + H2O <=> Tetrahydrofolate + L-Serine (R00945, EC 2.1.2.1). Catalysed by glycine hydroxymethyltransferase: 101211272, 101212892, 101215287, 101215910, 101222240, 101222345.
- Mandelonitrile => Hydrogen cyanide. Mandelonitrile <=> Hydrogen cyanide + Benzaldehyde (R01767, EC 4.1.2.10). Catalysed by (R)-mandelonitrile lyase: 101211615, 101212821, 101213062, 101213549, 101213785, 101214030, 101214272, 101214723, 101218493, 116401960, 116401973, 116401986.
- Prunasin => Mandelonitrile. Prunasin + H2O <=> Mandelonitrile + D-Glucose (R02558, EC 3.2.1.21). Catalysed by beta-glucosidase: 101202924, 101208027, 101211580, 101211820, 101214518, 101214838, BG2, 101217315, 101220742, 116404628; beta-glucosidase: 101204835, 101209588, 101211593, 101214999, 101221143, 101223112, 116401634; beta-glucosidase: 101208174, 101209136, 101209364, 101215384, 101215621, 101218046, 101220587, 116406237.
- Amygdalin => Prunasin. Prunasin + D-Glucose <=> Amygdalin + H2O (R02985, EC 3.2.1.21). Catalysed by beta-glucosidase: 101202924, 101208027, 101211580, 101211820, 101214518, 101214838, BG2, 101217315, 101220742, 116404628; beta-glucosidase: 101204835, 101209588, 101211593, 101214999, 101221143, 101223112, 116401634; beta-glucosidase: 101208174, 101209136, 101209364, 101215384, 101215621, 101218046, 101220587, 116406237.
- Lotaustralin => (2R)-2-Hydroxy-2-methylbutanenitrile. Lotaustralin + H2O <=> (2R)-2-Hydroxy-2-methylbutanenitrile + beta-D-Glucose (R10039, EC 3.2.1.21). Catalysed by beta-glucosidase: 101202924, 101208027, 101211580, 101211820, 101214518, 101214838, BG2, 101217315, 101220742, 116404628; beta-glucosidase: 101204835, 101209588, 101211593, 101214999, 101221143, 101223112, 116401634; beta-glucosidase: 101208174, 101209136, 101209364, 101215384, 101215621, 101218046, 101220587, 116406237.
- Linamarin => Acetone cyanohydrin. Linamarin + H2O <=> Acetone cyanohydrin + beta-D-Glucose (R10040, EC 3.2.1.21). Catalysed by beta-glucosidase: 101202924, 101208027, 101211580, 101211820, 101214518, 101214838, BG2, 101217315, 101220742, 116404628; beta-glucosidase: 101204835, 101209588, 101211593, 101214999, 101221143, 101223112, 116401634; beta-glucosidase: 101208174, 101209136, 101209364, 101215384, 101215621, 101218046, 101220587, 116406237.

Compounds on the reference map, across all species
Ammonia; Glycine; L-Aspartate; L-Serine; L-Phenylalanine; L-Tyrosine; L-Cysteine; L-Asparagine; L-Valine; Glutamate; L-Isoleucine; Formamide; Mandelonitrile; Prunasin; Hydrogen cyanide; Alanine; Linamarin; 3-Cyano-L-alanine; Acetone cyanohydrin; N-Hydroxy-L-tyrosine; (E)-2-Methylpropanal oxime; (S)-4-Hydroxymandelonitrile; (E)-4-Hydroxyphenylacetaldoxime; Dhurrin; 3-Aminopropiononitrile; gamma-Glutamyl-beta-cyanoalanine; alpha-Aminopropiononitrile; gamma-Amino-gamma-cyanobutanoate; gamma-Glutamyl-beta-aminopropiononitrile; Amygdalin; Lotaustralin; N,N-Dihydroxy-L-tyrosine; Phenylacetonitrile; (Z)-Phenylacetaldehyde oxime; (2R)-2-Hydroxy-2-methylbutanenitrile; (E)-2-Methylbutanal oxime; N-Hydroxy-L-phenylalanine; (E)-Phenylacetaldoxime; N,N-Dihydroxy-L-phenylalanine; N-Hydroxy-L-isoleucine; N,N-Dihydroxy-L-isoleucine; (Z)-2-Methylbutanal oxime; N-Hydroxy-L-valine; N,N-Dihydroxy-L-valine; (Z)-2-Methylpropanal oxime

The pathway described above: Cyanoamino acid metabolism - Cucumis sativus (cucumber)
KEGG pathway csv00460
Class: Metabolism > Metabolism of other amino acids

Related pathways
- Alanine, aspartate and glutamate metabolism; Glycine, serine and threonine metabolism; Cysteine and methionine metabolism; Valine, leucine and isoleucine biosynthesis; Tyrosine metabolism; Phenylalanine metabolism; beta-Alanine metabolism; Selenocompound metabolism; D-Amino acid metabolism; Glutathione metabolism; Nitrogen metabolism
